Amino acid metabolism > biosynthesis > aspartate family > aspartate-derived amino acids > lysine > hydroxy-tetrahydrodihydrodipicolinate reductase
Schrenkiella parvula, MapMan bin assignment (PLAZA 5.0)

Identifier: 4.1.2.2.3.2
Parent bin: Amino acid metabolism > biosynthesis > aspartate family > aspartate-derived amino acids > lysine

Genes assigned to this bin (1):
- Sp4g26120
